Organism: Parahaemophilus pittmaniae. Proteins placed by automatic annotation (unreviewed entries).

Member: UDP-N-acetylglucosamine--undecaprenyl-phosphate N-acetylglucosaminephosphotransferase (EC 2.7.8.33). Genes: wecA (NCTC13335_01556, A0A377IZH7)
  di-trans,octa-cis-undecaprenyl phosphate + UDP-N-acetyl-alpha-D-glucosamine = N-acetyl-alpha-D-glucosaminyl-di-trans,octa-cis-undecaprenyl diphosphate + UMP [RHEA:28090]

Pathway: LPS O-antigen biosynthesis (bacterial outer membrane biogenesis) in Parahaemophilus pittmaniae.
